Coenzyme metabolism > phylloquinone biosynthesis > salvage phytyl-diphosphate biosynthesis
Trochodendron aralioides, MapMan bin assignment (PLAZA 5.0)

Identifier: 7.14.1
Parent bin: Coenzyme metabolism > phylloquinone biosynthesis
Child terms with annotated genes: Coenzyme metabolism > phylloquinone biosynthesis > salvage phytyl-diphosphate biosynthesis > phytyl-phosphate kinase (VTE6) (1)

Coenzyme metabolism > phylloquinone biosynthesis > salvage phytyl-diphosphate biosynthesis > phytyl-phosphate kinase (VTE6) (1):
- TAR629G2232
